Glycolysis in Zosterops hypoxanthus

Class: Carbohydrate degradation. Proteins placed by automatic annotation (unreviewed entries).

Sub-pathway: D-glyceraldehyde 3-phosphate and glycerone phosphate from D-glucose
Step 1 of 4: hexokinase (EC 2.7.1.1); glucokinase (EC 2.7.1.2). Genes: Hk1 (ZOSHYP_R07427, A0A7L2KSL9)
  D-glucose + ATP = D-glucose 6-phosphate + ADP + H(+) [RHEA:17825]
  a D-hexose + ATP = a D-hexose 6-phosphate + ADP + H(+) [RHEA:22740]
  D-fructose + ATP = D-fructose 6-phosphate + ADP + H(+) [RHEA:16125]
Step 1 of 4: hexokinase (EC 2.7.1.1); glucokinase (EC 2.7.1.2); mannokinase (EC 2.7.1.7). Genes: Hk2 (ZOSHYP_R13370, A0A7L2KDV9), Gck (ZOSHYP_R10672, A0A7L2KUT4)
  D-glucose + ATP = D-glucose 6-phosphate + ADP + H(+) [RHEA:17825]
  a D-hexose + ATP = a D-hexose 6-phosphate + ADP + H(+) [RHEA:22740]
  D-fructose + ATP = D-fructose 6-phosphate + ADP + H(+) [RHEA:16125]
  D-mannose + ATP = D-mannose 6-phosphate + ADP + H(+) [RHEA:11028]
Step 2 of 4: glucose-6-phosphate isomerase (EC 5.3.1.9). Genes: Gpi (ZOSHYP_R12489, A0A7L2K6C2)
  alpha-D-glucose 6-phosphate = beta-D-fructose 6-phosphate [RHEA:11816]
Step 3 of 4: 6-phosphofructokinase (EC 2.7.1.11). Genes: Pfkl (ZOSHYP_R11877, A0A7L2KDD7), Pfkm_0 (ZOSHYP_R02996, A0A7L2KFJ1), Pfkm_1 (ZOSHYP_R10008, A0A7L2KMQ2), Pfkp (ZOSHYP_R09630, A0A7L2KU58), Pfkm_2 (ZOSHYP_R12860, A0A7L2KXD8)
  beta-D-fructose 6-phosphate + ATP = beta-D-fructose 1,6-bisphosphate + ADP + H(+) [RHEA:16109]
Step 4 of 4: fructose-bisphosphate aldolase (EC 4.1.2.13). Genes: Aldoc (ZOSHYP_R06215, A0A7L2K4P2), Aldob (ZOSHYP_R14163, A0A7L2KQR2)
  beta-D-fructose 1,6-bisphosphate = D-glyceraldehyde 3-phosphate + dihydroxyacetone phosphate [RHEA:14729]

Sub-pathway: D-glyceraldehyde 3-phosphate from glycerone phosphate
Step 1 of 1: triose-phosphate isomerase (EC 5.3.1.1); methylglyoxal synthase (EC 4.2.3.3). Genes: Tpi1 (ZOSHYP_R08906, A0A7L2KBP0)
  D-glyceraldehyde 3-phosphate = dihydroxyacetone phosphate [RHEA:18585]
  dihydroxyacetone phosphate = methylglyoxal + phosphate [RHEA:17937]

Sub-pathway: pyruvate from D-glyceraldehyde 3-phosphate
Step 1 of 5: glyceraldehyde-3-phosphate dehydrogenase (phosphorylating) (EC 1.2.1.12); glyceraldehyde-3-phosphate dehydrogenase (NAD(P)(+)) (phosphorylating) (EC 1.2.1.59). Genes: Gapdh (ZOSHYP_R04995, A0A7L2K818)
  D-glyceraldehyde 3-phosphate + phosphate + NAD(+) = (2R)-3-phospho-glyceroyl phosphate + NADH + H(+) [RHEA:10300]
  S-nitroso-L-cysteinyl-[GAPDH] + L-cysteinyl-[protein] = L-cysteinyl-[GAPDH] + S-nitroso-L-cysteinyl-[protein] [RHEA:66684]
Step 2 of 5: phosphoglycerate kinase (EC 2.7.2.3). Genes: Pgk (ZOSHYP_R01970, A0A7L2KU82)
  (2R)-3-phosphoglycerate + ATP = (2R)-3-phospho-glyceroyl phosphate + ADP [RHEA:14801]
Step 4 of 5: phosphopyruvate hydratase (EC 4.2.1.11). Genes: Eno1 (ZOSHYP_R03828, A0A7L2KBN6), Eno4 (ZOSHYP_R06825, A0A7L2KZF2)
  (2R)-2-phosphoglycerate = phosphoenolpyruvate + H2O [RHEA:10164]
Step 5 of 5: pyruvate kinase (EC 2.7.1.40). Genes: Pkm (ZOSHYP_R04615, A0A7L2KN48)
  pyruvate + ATP = phosphoenolpyruvate + ADP + H(+) [RHEA:18157]

Not placed at a step:
Other members. Genes: Eno2 (ZOSHYP_R08907, A0A7L2KDB3)
